Phosphatidylethanolamine biosynthesis in Cyclobacterium marinum DSM 745

Class: Phospholipid metabolism. Proteins placed by automatic annotation (unreviewed entries).

Sub-pathway: phosphatidylethanolamine from CDP-diacylglycerol
Step 2 of 2: phosphatidylserine decarboxylase (EC 4.1.1.65). Genes: psd (Cycma_1425, G0J2C0)
  a 1,2-diacyl-sn-glycero-3-phospho-L-serine + H(+) = a 1,2-diacyl-sn-glycero-3-phosphoethanolamine + CO2 [RHEA:20828]
